# Two-component system - Nocardia huaxiensis
KEGG pathway nhu02020
Organism: Nocardia huaxiensis (Prokaryotes > Bacteria > Actinomycetota > Nocardia)
Derived from the reference map by orthology, which does not show that the pathway is active here.
Class: Environmental Information Processing > Signal transduction

Interactions and regulation (reference wiring, genes placed by orthology):
  Orthophosphate is linked to H0264_08305 [senX3] (relation type not given).
  H0264_08305 [senX3] activates H0264_08310 [regX3] by phosphorylation.
  H0264_08310 [regX3] induces expression of pstS and H0264_08305 [senX3].
  Potassium cation activates H0264_32660 [kdpD].
  H0264_32660 [kdpD] activates H0264_32665 [kdpE] by phosphorylation.
  H0264_32665 [kdpE] induces expression of kdpA and kdpB.

Genes:
  H0264_16070: alkaline phosphatase [K01113; EC 3.1.3.1]
  family: protein [K01113; EC 3.1.3.1]
  [EC:3.1.3.1]
  H0264_27340: alkaline phosphatase [K01113; EC 3.1.3.1]
  H0264_27350: alkaline phosphatase [K01113; EC 3.1.3.1]
  H0264_27835: alkaline phosphatase [K01113; EC 3.1.3.1]
  H0264_27840: alkaline phosphatase [K01113; EC 3.1.3.1]
  H0264_08305: sensor histidine kinase [K07768; EC 2.7.13.3]
  H0264_08310: response regulator transcription factor [K07776]
  pstS (H0264_04555): phosphate ABC transporter substrate-binding protein PstS [K02040]
  H0264_11560: trypsin-like peptidase domain-containing protein [K04771; EC 3.4.21.107]
  uraH (H0264_07995): hydroxyisourate hydrolase [K07127; EC 3.5.2.17]
  uraH (H0264_26725): hydroxyisourate hydrolase [K07127; EC 3.5.2.17]
  uraH (H0264_26815): hydroxyisourate hydrolase [K07127; EC 3.5.2.17]
  H0264_32660: sensor histidine kinase KdpD [K07646; EC 2.7.13.3]
  H0264_32665: response regulator [K07667]
  kdpA (H0264_32615): potassium-transporting ATPase subunit KdpA [K01546]
  kdpB (H0264_32610): potassium-transporting ATPase subunit KdpB [K01547; EC 7.2.2.6]
  H0264_32605: potassium-transporting ATPase subunit
